Cell cycle organisation > mitosis and meiosis > sister chromatid separation > cohesin loading
Marchantia polymorpha, MapMan bin assignment (PLAZA 5.0)

Identifier: 13.3.4.2
Parent bin: Cell cycle organisation > mitosis and meiosis > sister chromatid separation
Child terms with annotated genes: Cell cycle organisation > mitosis and meiosis > sister chromatid separation > cohesin loading > SCC2-SCC4 adherin complex (2); Cell cycle organisation > mitosis and meiosis > sister chromatid separation > cohesin loading > adherin-recruiting kinase (CDC7) (1)

Cell cycle organisation > mitosis and meiosis > sister chromatid separation > cohesin loading > SCC2-SCC4 adherin complex (2):
- Mapoly0020s0144
- Mapoly0011s0050

Cell cycle organisation > mitosis and meiosis > sister chromatid separation > cohesin loading > adherin-recruiting kinase (CDC7) (1):
Mapoly0004s0300
